Ulcerative colitis signaling
Sus scrofa pathway, WikiPathways WP5174
This pathway was inferred from Homo sapiens pathway WP5174.gpml (WP5174_r139030) with a 100.0% conversion rate.
Classified as: ulcerative colitis; regulatory T cell; disease pathway; mature NK T cell; inflammatory bowel disease 26; T-helper 1 cell; inflammatory bowel disease; T-helper 2 cell

Ulcerative colitis (UC) together with Crohn’s disease (CD) are both chronic inflammation disorders in the gastrointestinal (GI) tract, and subtypes of inflammatory bowel disease (IBD). This inflammatory response in the GI tract is a result of various environmental and genetic components, microorganisms, and an impaired immune system. Among those many factors, changes in the luminal environment of the colonic epithelial cells are crucial and remain to be precisely analyzed. This pathway only considered UC, in which certain pathogens are found in increased or decreased amounts, compared to healthy controls. 

In the upper section of the pathway, it is shown that the toll-like receptors (TLRs) recognized the components derived from microbes, such as flagellin, peptidoglycan (PGN), and lipopolysaccharide. As depicted on the left, also nucleotide-binding oligomerization domain (NOD) proteins, and antigen-presenting cells (APCs) recognized those microbial molecules. Activation of the TLR signaling pathway drives the upregulation of NF-kappa-B and its corresponding inflammation reaction. At the same time, the APC regulates the shift of naïve T-cells into effector T-cells and (Th2) and natural killer (NKT) T-cells. UC is mainly dominated by the Th2-type inflammation and the corresponding production of IL-4, IL-5, IL-13 and IL-10.

Steps of the pathway (the order is not curated; it follows the arrows of the diagram):
1. Peptidoglycans binds [TLR signaling pathway]
2. [TLR signaling pathway] stimulates NFKB1
3. NFKB1 stimulates DNA
4. DNA => TNF
5. TNF stimulates Inflammation
6. Lipopolysaccharides binds [TLR signaling pathway]
7. Flagellin binds [TLR signaling pathway]
8. MDP stimulates NOD2 (PMID 26900284)
9. NOD2 -| NFKB1
10. NFKB1 -> DNA
11. PGN stimulates TLR2
12. TLR2 stimulates NFKB1 (PMID 17941072)
13. Antigen stimulates cell
14. cell stimulates TGFB1 (PMID 30063466)
15. cell stimulates IL4 (PMID 28126697)
16. TGFB1 stimulates nucleus (dashed line; PMID 26900284, 34440615)
17. nucleus stimulates IL10 (PMID 34440615, 23774107)
18. nucleus stimulates TGFB1 (PMID 34440615, 23774107)
19. IL10 -> Inhibition of IBD (dashed line)
20. TGFB1 -> Inhibition of IBD (dashed line)
21. IL4 stimulates IL4R:IL2RG complex (PMID 2143207, 28246312)
22. IL4R:IL2RG complex stimulates STAT6 (PMID 2143207, 28246312)
23. STAT6 drives transcription or translation of GATA3 (PMID 25112700, 23303670)
24. STAT6 drives transcription or translation of IL10 (PMID 23303670)
25. GATA3 stimulates DNA (PMID 23303670)
26. GATA3 -| IFNG
27. DNA stimulates IL4 (dashed line; PMID 23303670, 23774107)
28. DNA stimulates IL5 (PMID 23774107)
29. DNA stimulates IL13 (PMID 23303670, 23774107)
30. IL4 stimulates ?
31. ? -> Ulcerative colitis (dashed line)
32. IL5 stimulates ? (PMID 31643033)
33. IL13 -| Activated Th1 cell (dashed line; PMID 31643033, 28246312)
34. SLA-DMA stimulates TH0 cell (PMID 11983157)
35. TH0 cell stimulates nucleus (dashed line; PMID 16549047)
36. TH0 cell stimulates cell (dashed line; PMID 23774107)
37. nucleus stimulates IL13 (PMID 23303670, 23774107)
38. IL13 -> Ulcerative colitis (dashed line; PMID 28246312)
39. NFATC1:MAF complex stimulates DNA (PMID 11983157)
40. DNA stimulates IL4 (PMID 11983157)

Also drawn, without a connecting line: FOXP3 [nucleus]

Gene products (18): NFKB1, TNF, SLA-DMA, NOD2, TLR2, TGFB1, IL13, IL10, FOXP3, NFATC1, STAT6, MAF, IL4R, IL4, IL5, GATA3, IL2RG, IFNG

Small molecules: PGN, MDP

Linked pathways: NLR signaling pathway; TLR signaling pathway; JAK-STAT signaling pathway
Diagram labels: Luminal bacteria; Colon lumen; Mucosa; Treg cell; APC; NKT cell; Th2 lymphocyte
Notes on components:
- TNF: "TNF-α" originally
- IL10: "IL-10" originally
- NFATC1: "NFATc1" originally
- MAF: "c-maf" originally
- IL13: "IL-13" originally
- IL4R: "IL-4R subunit alpha" originally
- IL5: "IL-5" originally
- GATA3: "GATA-3" originally
- IL2RG: "yc" originally
- IL4: "IL-4" originally
- IFNG: "IFN-y" originally
Literature for components:
- NFKB1: PMID 32015337
References:
- Rosen MJ et al. (2013) STAT6 deficiency ameliorates severity of oxazolone colitis by decreasing expression of claudin-2 and Th2-inducing cytokines. J Immunol. PMID 23303670
- Zhang SZ et al. (2006) Cellular and molecular immunopathogenesis of ulcerative colitis. Cell Mol Immunol. PMID 16549047
- Ordás I et al. (2012) Ulcerative colitis. Lancet. PMID 22914296
- Yamada A et al. (2016) Role of regulatory T cell in the pathogenesis of inflammatory bowel disease. World J Gastroenterol. PMID 26900284
- . PMID 28246312
- Seidelin JB et al. (2015) IL-33 promotes GATA-3 polarization of gut-derived T cells in experimental and ulcerative colitis. J Gastroenterol. PMID 25112700
- Ho IC et al. (2002) Transcription: tantalizing times for T cells. Cell. PMID 11983157
- Kmieć Z et al. (2017) Cells of the innate and adaptive immunity and their interactions in inflammatory bowel disease. Adv Med Sci. PMID 28126697
- Negi S et al. (2021) Translating Treg Therapy for Inflammatory Bowel Disease in Humanized Mice. Cells. PMID 34440615
- Larabi A et al. (2020) New insights into the interplay between autophagy, gut microbiota and inflammatory responses in IBD. Autophagy. PMID 31286804
- Geremia A et al. (2014) Innate and adaptive immunity in inflammatory bowel disease. Autoimmun Rev. PMID 23774107
- Xu M et al. (2020) Ferroptosis involves in intestinal epithelial cell death in ulcerative colitis. Cell Death Dis. PMID 32015337
- Ben-Sasson SZ et al. (1990) IL-4 production by T cells from naive donors. IL-2 is required for IL-4 production. J Immunol. PMID 2143207
- Cario E (2008) Therapeutic impact of toll-like receptors on inflammatory bowel diseases: a multiple-edged sword. Inflamm Bowel Dis. PMID 17941072
- Tatiya-Aphiradee N et al. (2018) Immune response and inflammatory pathway of ulcerative colitis. J Basic Clin Physiol Pharmacol. PMID 30063466
- Singh SP et al. (2020) Acetylcholinesterase Inhibitor Pyridostigmine Bromide Attenuates Gut Pathology and Bacterial Dysbiosis in a Murine Model of Ulcerative Colitis. Dig Dis Sci. PMID 31643033